1,6-anhydro-N-acetylmuramate degradation in Octadecabacter antarcticus 307

Class: Amino-sugar metabolism. Proteins placed by automatic annotation (unreviewed entries).

Member: anhydro-N-acetylmuramic acid kinase (EC 2.7.1.170). Genes: anmK (OAN307_c22510, M9RDH5)
  1,6-anhydro-N-acetyl-beta-muramate + ATP + H2O = N-acetyl-D-muramate 6-phosphate + ADP + H(+) [RHEA:24952]
